Geraniol degradation - Streptomyces genisteinicus
KEGG pathway sgj00281
Organism: Streptomyces genisteinicus (Prokaryotes > Bacteria > Actinomycetota > Streptomyces)
Derived from the reference map by orthology, which does not show that the pathway is active here.
Class: Metabolism > Metabolism of terpenoids and polyketides

[Reactions]
* 3-Hydroxy-3-(4-methylpent-3-en-1-yl)glutaryl-CoA => 7-Methyl-3-oxo-6-octenoyl-CoA. 3-Hydroxy-3-(4-methylpent-3-en-1-yl)glutaryl-CoA <=> 7-Methyl-3-oxo-6-octenoyl-CoA + Acetate (R08090, EC 4.1.3.4). Catalysed by hydroxymethylglutaryl-CoA lyase: IAG43_11095.
* 7-Methyl-3-oxo-6-octenoyl-CoA => 5-Methylhex-4-enoyl-CoA. 7-Methyl-3-oxo-6-octenoyl-CoA + CoA <=> 5-Methylhex-4-enoyl-CoA + Acetyl-CoA (R08091, EC 2.3.1.16). Catalysed by acetyl-CoA acyltransferase: IAG43_25950.
* (2E)-5-Methylhexa-2,4-dienoyl-CoA => 3-Hydroxy-5-methylhex-4-enoyl-CoA. (2E)-5-Methylhexa-2,4-dienoyl-CoA + H2O <=> 3-Hydroxy-5-methylhex-4-enoyl-CoA (R08093, EC 4.2.1.17). Catalysed by enoyl-CoA hydratase: IAG43_13465, IAG43_02305; 3-hydroxyacyl-CoA dehydrogenase / enoyl-CoA hydratase / 3-hydroxybutyryl-CoA epimerase: IAG43_28225, IAG43_29180.
* 3-Hydroxy-5-methylhex-4-enoyl-CoA => 5-Methyl-3-oxo-4-hexenoyl-CoA. 3-Hydroxy-5-methylhex-4-enoyl-CoA + NAD+ <=> 5-Methyl-3-oxo-4-hexenoyl-CoA + NADH + H+ (R08094, EC 1.1.1.35). Catalysed by 3-hydroxyacyl-CoA dehydrogenase / enoyl-CoA hydratase / 3-hydroxybutyryl-CoA epimerase: IAG43_28225, IAG43_29180.
* 5-Methyl-3-oxo-4-hexenoyl-CoA => 3-Methylcrotonyl-CoA. 5-Methyl-3-oxo-4-hexenoyl-CoA + CoA <=> 3-Methylcrotonyl-CoA + Acetyl-CoA (R08095, EC 2.3.1.16). Catalysed by acetyl-CoA acyltransferase: IAG43_25950.
